Bordetella holmesii H558

Carbohydrate-active enzymes of this genome, by CAZy family (locus or protein name [GenBank protein]).
Taxonomy ID: 1281885
Lineage: cellular organisms; Bacteria; Pseudomonadati; Pseudomonadota; Betaproteobacteria; Burkholderiales; Alcaligenaceae; Bordetella; Bordetella holmesii
Glycoside Hydrolases (GH) in 12 proteins; GlycosylTransferases (GT) in 34 proteins; Carbohydrate Esterases (CE) in 1 proteins; Carbohydrate-Binding Modules (CBM) in 3 proteins

GH3 (1): H558_13395 [AMD46410.1]
GH23 (2): H558_05555 [AMD45007.1]; H558_13670 [AMD46457.1]
GH23+CBM50+CBM50 (1): H558_09370 [AMD45685.1]
GH31 (1): H558_02930 [AMD44542.1]
GH102 (1): H558_07850 [AMD45416.1]
GH103 (2): H558_11225 [AMD46021.1]; H558_11045 [AMD45989.1]
GH105 (1): H558_07530 [AMD45361.1]
GHnc (3): H558_03580 [AMD44655.1]; H558_15595 [AMD46786.1]; H558_08240 [AMD45486.1]
GT2 (4): H558_11535 [AMD46075.1]; H558_16395 (fragment) [AMD47390.1]; H558_09450 [AMD45699.1]; H558_01495 [AMD44277.1]
GT4 (13): H558_05975 [AMD45085.1]; H558_02115 [AMD44392.1]; H558_05630 [AMD45020.1]; H558_11525 [AMD46073.1]; H558_11540 [AMD46076.1]; H558_00675 [AMD44132.1]; H558_06700 (fragment) [AMD45213.1]; H558_02125 [AMD44394.1]; H558_16375 (TviE) [AMD46930.1]; H558_07365 [AMD45333.1]; H558_02135 [AMD44396.1]; H558_02120 [AMD44393.1]; H558_11550 [AMD46078.1]
GT9 (2): H558_05810 [AMD45056.1]; H558_11560 [AMD46080.1]
GT19 (1): H558_15725 [AMD46811.1]
GT28 (1): H558_09765 [AMD45756.1]
GT30 (1): H558_05805 [AMD45055.1]
GT51 (4): H558_06630 [AMD45199.1]; H558_08910 [AMD45605.1]; H558_12295 [AMD46207.1]; H558_12595 [AMD46263.1]
GT104 (1): H558_03600 [AMD44657.1]
GT107+GT107 (1): H558_02875 (fragment) [AMD44532.1]
GT119 (2): H558_08175 [AMD45474.1]; H558_09760 [AMD45755.1]
GT121 (3): H558_05835 [AMD45061.1]; H558_00915 [AMD44176.1]; H558_17545 (fragment) [AMD47142.1]
GTnc (1): H558_17560 [AMD47145.1]
CE11 (1): H558_09795 [AMD45762.1]
CBM50 (2): H558_12895 [AMD46318.1]; H558_16720 [AMD46991.1]